Ubiquinone and other terpenoid-quinone biosynthesis in Lentilactobacillus kefiri
Subsystem of Lactobacillus kefiri strain KR (Tjmoutinho/Lactobacillus), a genome-scale metabolic model of Lentilactobacillus kefiri. It holds 9 reactions and 7 genes.
The model file names no subsystems; reactions are grouped by the subsystem or pathway that their identifiers have in BiGG, VMH, KEGG or MetaCyc, so a group may be only a fragment of its pathway.

reaction | equation | compartment | EC | gene rule | PMID
rxn00527_c: L-Tyrosine:2-oxoglutarate aminotransferase | 2-Oxoglutarate + L-Tyrosine <=> L-Glutamate + p-hydroxyphenylpyruvate | cytosol | 2.6.1.1, 2.6.1.5, 2.6.1.57 | (33962_._3_._peg_._1292 or 33962_._3_._peg_._1372 or 33962_._3_._peg_._683) or 33962_._3_._peg_._1745 or 33962_._3_._peg_._2230 | -
rxn02831_c: O-Succinylbenzoate:CoA ligase (AMP-forming) | ATP + CoA + Succinylbenzoate => PPi + AMP + H+ + Succinylbenzoyl-CoA | cytosol | 6.2.1.26 | 33962_._3_._peg_._1592 | -
rxn05024_c: 4-(2-carboxyphenyl)-4-oxobutanoyl-CoA dehydratase (cyclizing) | H+ + Succinylbenzoyl-CoA => H2O + 1,4-Dihydroxy-2-naphthoyl-CoA | cytosol | 4.1.3.36 | 33962_._3_._peg_._1591 | -
rxn03395_c: S-adenosyl-L-methionine:3-(all-trans-octaprenyl)benzene-1,2-diol 2-O-methyltransferase | S-Adenosyl-L-methionine + 2-Octaprenyl-6-hydroxyphenol => S-Adenosyl-homocysteine + H+ + 2-Octaprenyl-6-methoxyphenol | cytosol | 2.1.1.222 | - | -
rxn03397_c | S-Adenosyl-L-methionine + 2-Octaprenyl-6-methoxy-1,4-benzoquinone => S-Adenosyl-homocysteine + H+ + 2-Octaprenyl-3-methyl-6-methoxy-1,4-benzoquinone | cytosol | 2.1.1.201 | - | -
rxn04139_c: 2-Octaprenyl-3-methyl-6-methoxy-1,4-benzoquinone ,NADPH2:oxygen oxidoreductase | NADPH + O2 + H+ + 2-Octaprenyl-3-methyl-6-methoxy-1,4-benzoquinone => H2O + NADP + 2-Octaprenyl-3-methyl-5-hydroxy-6-methoxy-1,4-benzoquinone | cytosol | 1.14.13.- | - | -
rxn11946_c: 3-demethylubiquinone-9 3-o-methyltransferase | S-Adenosyl-L-methionine + 2-Octaprenyl-3-methyl-5-hydroxy-6-methoxy-1,4-benzoquinone => S-Adenosyl-homocysteine + H+ + Ubiquinone-8 | cytosol | 2.1.1.64 | - | -
rxn03893_c: all-trans-octaprenyl-diphosphate:4-hydroxybenzoate 3-octaprenyltransferase | 4-Hydroxybenzoate + Farnesylfarnesylgeraniol => PPi + H+ + 3-Octaprenyl-4-hydroxybenzoate | cytosol | 2.5.1.-, 2.5.1.39 | - | -
rxn03393_c: 3-octaprenyl-4-hydroxybenzoate carboxy-lyase | H+ + 3-Octaprenyl-4-hydroxybenzoate => CO2 + 2-Octaprenylphenol | cytosol | 4.1.1.- | - | -

Genes: 33962_._3_._peg_._1292, 33962_._3_._peg_._1372, 33962_._3_._peg_._683, 33962_._3_._peg_._1745, 33962_._3_._peg_._2230, 33962_._3_._peg_._1591, 33962_._3_._peg_._1592